# Secondary metabolism > phenolics > p-coumaroyl-CoA biosynthesis > phenylalanine ammonia lyase activity > substrate adaptor of regulatory SCF ubiquitin ligase (KFB-PAL)

Organism: Davidia involucrata
Source: MapMan bin assignment (PLAZA 5.0)

Genes assigned to this bin (3):
- Dinv25013
- Dinv13440
- Dinv38058

Identifier: 9.2.1.1.2
Parent bin: Secondary metabolism > phenolics > p-coumaroyl-CoA biosynthesis > phenylalanine ammonia lyase activity
